Coenzyme metabolism > iron-sulfur cluster assembly machinery > cytosolic CIA system > assembly phase > electron donor complex
Schrenkiella parvula, MapMan bin assignment (PLAZA 5.0)

Identifier: 7.11.3.1.1
Parent bin: Coenzyme metabolism > iron-sulfur cluster assembly machinery > cytosolic CIA system > assembly phase
Child terms with annotated genes: Coenzyme metabolism > iron-sulfur cluster assembly machinery > cytosolic CIA system > assembly phase > electron donor complex > component DRE2 (1); Coenzyme metabolism > iron-sulfur cluster assembly machinery > cytosolic CIA system > assembly phase > electron donor complex > component TAH18 (1)

Coenzyme metabolism > iron-sulfur cluster assembly machinery > cytosolic CIA system > assembly phase > electron donor complex > component DRE2 (1):
- Sp6g25920

Coenzyme metabolism > iron-sulfur cluster assembly machinery > cytosolic CIA system > assembly phase > electron donor complex > component TAH18 (1):
Sp3g01340
